Urea degradation in Hymenobacter jeollabukensis

Class: Nitrogen metabolism. Proteins placed by automatic annotation (unreviewed entries).

Sub-pathway: CO(2) and NH(3) from urea (urease route)
Step 1 of 1: urease (EC 3.5.1.5). Genes: ureC (FDY95_23915, A0A5R8WIK0), ureB (FDY95_23925, A0A5R8WIU6)
  urea + 2 H2O + H(+) = hydrogencarbonate + 2 NH4(+) [RHEA:20557]
